# Rabgap1
Organism: Rattus norvegicus (translated from human by orthology)
Evidence: text mining, prediction, high-throughput screens or automatic expansion of pathway diagrams; not curated as such by hand
Identifier: A0A8I5Y656

Text-mined or predicted regulation:
- A6HC66 regulates transcription of Rabgap1 [PAZAR, DoRothEA confidence D; PMID 21447827]
- Transcription factors without a cited paper, each regulates transcription of Rabgap1: A0A0G2K7Q3, Lef1, Mbd1 [ReMap, DoRothEA confidence D]; A0A8I5ZMQ8, A6IHU9, Egr1, Esr1, Ets1, Fos, Foxa1, Gata2, Gata3, Hnf4a, Spi1, Tal1, Zfp263 [PAZAR, DoRothEA confidence D]